Tricarboxylic acid cycle in Kriegella aquimaris

Class: Carbohydrate metabolism. Proteins placed by automatic annotation (unreviewed entries).

Sub-pathway: (S)-malate from fumarate
Step 1 of 1: fumarate hydratase (EC 4.2.1.2). Genes: fumC (SAMN04488514_103205, A0A1G9NJJ0)
  (S)-malate = fumarate + H2O [RHEA:12460]

Sub-pathway: isocitrate from oxaloacetate
Step 1 of 2: citrate synthase (unknown stereospecificity) (EC 2.3.3.16); citrate (Si)-synthase (EC 2.3.3.1). Genes: SAMN04488514_114102 (A0A1G9VZG7)
  oxaloacetate + acetyl-CoA + H2O = citrate + CoA + H(+) [RHEA:16845]
Step 2 of 2: aconitate hydratase (EC 4.2.1.3). Genes: SAMN04488514_11130 (A0A1G9UH96)
  citrate = D-threo-isocitrate [RHEA:10336]

Sub-pathway: succinate from succinyl-CoA (ligase route)
Step 1 of 1: succinate--CoA ligase (ADP-forming) (EC 6.2.1.5); succinate--CoA ligase (GDP-forming) (EC 6.2.1.4). Genes: sucD (SAMN04488514_101324, A0A1G9IXU9), sucC (SAMN04488514_11886, A0A1G9XN09)
  succinate + ATP + CoA = succinyl-CoA + ADP + phosphate [RHEA:17661]
  GTP + succinate + CoA = succinyl-CoA + GDP + phosphate [RHEA:22120]
